A KEGG organism pathway
Organism: Neodiprion pinetum (white pine sawfly) (Eukaryotes > Animals > Insects > Hymenoptera)
Derived from the reference map by orthology, which does not show that the pathway is active here.

[Interactions and regulation (reference wiring, genes placed by orthology)]
- The complex of EndoA/EndoB + Cbl binds Egfr/124221715 [FGFR2].
- The complex of lqf + Eps-15 binds Egfr/124221715 [FGFR2].
- Cbl group (Cbl, Nedd4, elgi, Smurf, Su(dx), 124220832 [TRAF6]) ubiquitinates Egfr/124221715 [FGFR2].
- Vps45 binds Rbsn-5.
- Rbsn-5 binds 124217529 [EHD1].
- 124217529 [EHD1] binds Rip11.
- Rip11 binds Rab11.
- Vps60 binds Vps4.
- Vps4 binds Vta1.
- 124221774 [CHMP7] binds shrb.
- shrb binds ALiX.
- Chmp1 binds the complex of Vps4 + Vta1 and Vps2.
- Hrs binds Stam.

[Genes]
- Arf51F (124219355): ADP-ribosylation factor 6 [K07941]
- PIP5K59B (124213667): phosphatidylinositol 4-phosphate 5-kinase type-1 sktl isoform X2 [K00889; EC 2.7.1.68]
- Pld (124215902): phospholipase D1 isoform X1 [K01115; EC 3.1.4.4]
- shi (124214695): dynamin isoform X1 [K01528; EC 3.6.5.5]
- Chc (124213623): clathrin heavy chain [K04646]
- AP-2alpha (124221781): AP-2 complex subunit alpha isoform X1 [K11824]
- AP-2mu (124213154): AP-2 complex subunit mu [K11826]
- AP-2sigma (124212089): AP-2 complex subunit sigma [K11827]
- babo (124212618): TGF-beta receptor type-1 isoform X1 [K04674; EC 2.7.11.30]
- Egfr (124212778): epidermal growth factor receptor isoform X1 [K04361; EC 2.7.10.1]
- 124221715: fibroblast growth factor receptor homolog 1 isoform X1 [K05093; EC 2.7.10.1]
- Cbl (124219398): E3 ubiquitin-protein ligase CBL-B isoform X1 [K04707; EC 2.3.2.27]
- EndoA (124222381): endophilin-A isoform X1 [K11247]
- EndoB (124211149): endophilin-B1 isoform X1 [K11248]
- Amph (124215887): myc box-dependent-interacting protein 1 isoform X1 [K12562]
- lqf (124219840): epsin-2 isoform X1 [K12471]
- Eps-15 (124219850): epidermal growth factor receptor substrate 15-like 1 isoform X1 [K12472]
- Nedd4 (124222924): E3 ubiquitin-protein ligase Nedd-4 isoform X1 [K10591; EC 2.3.2.26]
- 124220832: TNF receptor-associated factor 6 isoform X1 [K03175; EC 2.3.2.27]
- elgi (124222820): E3 ubiquitin-protein ligase NRDP1 isoform X1 [K11981; EC 2.3.2.27]
- Smurf (124222970): E3 ubiquitin-protein ligase SMURF2 [K04678; EC 2.3.2.26]
- Su(dx) (124211269): E3 ubiquitin-protein ligase Su(dx) [K05633; EC 2.3.2.26]
- Dab (124220505): protein disabled isoform X1 [K12475]
- Gprk1 (124220422): G protein-coupled receptor kinase 1 [K00910; EC 2.7.11.15]
- Gprk2 (124222765): G protein-coupled receptor kinase 2 isoform X1 [K08291; EC 2.7.11.16]
- 124216871: arrestin homolog [K04439]
- krz (124217932): beta-arrestin-1 isoform X1 [K04439]
- 124210751: actin nucleation-promoting factor WASL [K23612]
- Arp2 (124223575): actin-related protein 2 isoform X1 [K17260]
- Arp3 (124211593): actin-related protein 3 isoform X1 [K18584]
- Arpc1 (124222056): actin-related protein 2/3 complex subunit 1A-B [K05757]
- Arpc2 (124215731): actin-related protein 2/3 complex subunit 2 [K05758]
- Arpc3A (124211120): actin-related protein 2/3 complex subunit 3 [K05756]
- Arpc4 (124218574): actin-related protein 2/3 complex subunit 4 [K05755]
- Arpc5 (124211907): actin-related protein 2/3 complex subunit 5 [K05754]
- 124211697: heat shock 70 kDa protein cognate 4-like [K03283]
- 124216406: heat shock protein 70 B2-like [K03283]
- 124216440: heat shock protein 70 B2-like [K03283]
- 124216441: heat shock protein 70 B2-like [K03283]
- 124217355: major heat shock 70 kDa protein Ab-like [K03283]
- Hsc70-4 (124220028): heat shock protein cognate 4 [K03283]
- SWIP (124216725): WASH complex subunit 4 [K18465]
- Strump (124211483): WASH complex subunit 5 isoform X1 [K18464]
- 124215898: WASH complex subunit 2 [K18462]
- 124220396: WASH complex subunit 1 isoform X1 [K18461]
- CCDC53 (124214891): WASH complex subunit 3 [K18463]
- cpa (124213969): F-actin-capping protein subunit alpha [K10364]
- cpb (124211159): F-actin-capping protein subunit beta [K10365]
- Vps29 (124215422): vacuolar protein sorting-associated protein 29 [K18467]
- Vps26 (124217123): vacuolar protein sorting-associated protein 26B-like [K18466]
- 124215663: vacuolar protein sorting-associated protein 35 isoform X1 [K18468]
- Snx3 (124217765): sorting nexin-12 [K17918]
- 124217612: STAM-binding protein-like [K11866; EC 3.4.19.12]
- Rab7 (124215352): ras-related protein Rab-7a [K07897; EC 3.6.5.2]
- Hrs (124213188): hepatocyte growth factor-regulated tyrosine kinase substrate isoform X1 [K12182]
- Stam (124211723): signal transducing adapter molecule 1 [K04705]
- TSG101 (124213087): tumor susceptibility gene 101 protein [K12183]
- Vps37B (124213836): vacuolar protein sorting-associated protein 37B [K12185]
- Vsp37A (124216838): vacuolar protein sorting-associated protein 37A [K12185]
- lsn (124225039): vacuolar-sorting protein SNF8 [K12188]
- Vps36 (124217854): vacuolar protein-sorting-associated protein 36 [K12190]
- Vps25 (124213776): vacuolar protein-sorting-associated protein 25 isoform X1 [K12189]
- Vps20 (124220224): charged multivesicular body protein 6 [K12195]
- shrb (124219889): charged multivesicular body protein 4 [K12194]
- Vps24 (124214102): charged multivesicular body protein 3 [K12193]
- Vps2 (124221432): charged multivesicular body protein 2a [K12191]
- 124221774: charged multivesicular body protein 7 [K15053]
- Vps4 (124213314): vacuolar protein sorting-associated protein 4 [K12196]
- Vta1 (124215886): vacuolar protein sorting-associated protein VTA1 homolog isoform X1 [K12199]
- Chmp1 (124211131): chromatin modifying protein 1 [K12197]
- Vps60 (124214822): charged multivesicular body protein 5 [K12198]
- Ist1 (124211542): IST1 homolog [K19476]
- ALiX (124222646): programmed cell death 6-interacting protein [K12200]
- 124223546: maspardin [K19367]
- Snx1 (124223537): sorting nexin-2 isoform X1 [K17917]
- Snx6 (124223016): sorting nexin-6 isoform X1 [K17920]
- Src64B (124216530): tyrosine-protein kinase Src64B isoform X1 [K05704; EC 2.7.10.2]
- Rho1 (124220702): ras-like GTP-binding protein Rho1 isoform X1 [K04513]
- Rab5 (124212387): ras-related protein Rab-5B isoform X1 [K07888]
- 124216611: rab GTPase-binding effector protein 1-like isoform X1 [K12480]
- 124216612: rab GTPase-binding effector protein 1-like isoform X1 [K12480]
- 124217219: rab GTPase-binding effector protein 1-like [K12480]
- Rbsn-5 (124211551): rabenosyn-5 [K12481]
- 124213876: RUN and FYVE domain-containing protein 2 isoform X1 [K12482]
- 124217529: EH domain-containing protein 3 [K12483]
- Vps45 (124222118): vacuolar protein sorting-associated protein 45 [K12479]
- 124224649: sorting nexin-4 [K17919]
- Rab10 (124212562): ras-related protein Rab-10 [K07903]
- Rab8 (124212036): ras-related protein Rab-8A [K07901]
- Rab35 (124215332): ras-related protein Rab-35 [K07876]
- Rab11 (124216397): ras-related protein Rab-11A [K07904]
- Rip11 (124218792): rab11 family-interacting protein 2 [K12484]
- Khc (124212548): kinesin heavy chain [K10396; EC 5.6.1.3]
- nuf (124221461): rab11 family-interacting protein 4 isoform X1 [K12485]
- 124214911: partitioning defective 3 homolog [K04237]
- par-6 (124213933): partitioning defective protein 6 [K06093]
- aPKC (124210734): atypical protein kinase [K06069; EC 2.7.11.13]

Name of this pathway: Endocytosis - Neodiprion pinetum (white pine sawfly)
KEGG pathway npt04144
Class: Cellular Processes > Transport and catabolism
